MapMan bin: Carbohydrate metabolism > nucleotide sugar biosynthesis > GDP-D-mannose biosynthesis
Species: Setaria italica
Database: MapMan bin assignment (PLAZA 5.0)
Identifier: 3.13.1
Parent bin: Carbohydrate metabolism > nucleotide sugar biosynthesis
Child terms with annotated genes: Carbohydrate metabolism > nucleotide sugar biosynthesis > GDP-D-mannose biosynthesis > GDP-D-mannose pyrophosphorylase (VTC1) (3); Carbohydrate metabolism > nucleotide sugar biosynthesis > GDP-D-mannose biosynthesis > GDP-D-mannose pyrophosphorylase activator (KONJAC) (1); Carbohydrate metabolism > nucleotide sugar biosynthesis > GDP-D-mannose biosynthesis > GDP-D-mannose pyrophosphohydrolase (NUDT9) (1)

Carbohydrate metabolism > nucleotide sugar biosynthesis > GDP-D-mannose biosynthesis > GDP-D-mannose pyrophosphorylase (VTC1) (3):
- Seita.5G380300
- Seita.7G328700
- Seita.9G460100

Carbohydrate metabolism > nucleotide sugar biosynthesis > GDP-D-mannose biosynthesis > GDP-D-mannose pyrophosphorylase activator (KONJAC) (1):
- Seita.9G496600

Carbohydrate metabolism > nucleotide sugar biosynthesis > GDP-D-mannose biosynthesis > GDP-D-mannose pyrophosphohydrolase (NUDT9) (1):
Seita.3G041100
